Organism: Mus musculus (translated from human by orthology)

Regulation collected from pathway and interaction resources:
- Prkcq (Protein kinase C theta type) activates [this gene product] [HPRD, PhosphoNetworks, PhosphoPoint, PhosphoSite, SIGNOR, SPIKE, Wang, iPTMnet, phosphoELM; PMID 12730099, 15545601, 15657177]
- Dok1 (Docking protein 1) activates [this gene product] [CA1; PMID 9008161, 9233798]
- Prkca activates [this gene product] [CA1, Cui2007, Wang; PMID 12730099, 15213298]
- Prkcb (Protein kinase C beta type) activates [this gene product] [BioGRID, HINT, HPRD, PhosphoPoint, SPIKE, Wang; PMID 12730099, 15213298]
- Efnb2 (Ephrin-B2) activates [this gene product] [CA1; PMID 9233798]
- Gnb2 (Guanine nucleotide-binding protein G(I)/G(S)/G(T) subunit beta-2) activates [this gene product] [CA1; PMID 8714559]
- Prkcd (Protein kinase C delta type) acts on [this gene product] [HPRD, PhosphoPoint, PhosphoSite, iPTMnet, phosphoELM; PMID 15213298]
- Signalling regulators without a cited paper, each activates [this gene product]: Gata1, Hgf [KEGG]; Sos1 [KEGG, Wang]; Sos2 [Wang]
- Ar (Androgen receptor) regulates transcription of [this gene product] [HTRIdb; PMID 20610535]
- Creb5 represses transcription of [this gene product] [SIGNOR, TRRUST, DoRothEA confidence D; PMID 21132541]
- Foxp3 (Forkhead box protein P3) regulates transcription of [this gene product] [HTRIdb; PMID 20554955]
- Binding partners, no direction known: Plcg2 [KEGG, Wang]

Target: Rasgrp3
Identifier: A0A3Q4EC09